Pathway: Protein export - Aestuariibaculum sp. YM273
KEGG pathway aest03060
Organism: Aestuariibaculum sp. YM273 (Prokaryotes > Bacteria > Bacteroidota > Aestuariibaculum)
The steps and any description are KEGG's general ones. This genome's genes are matched to them by orthology.
Class: Genetic Information Processing > Folding, sorting and degradation

[Genes]
- secY (RBH94_02635): preprotein translocase subunit SecY [K03076]
- secE (RBH94_01770): preprotein translocase subunit SecE [K03073]
- secG (RBH94_08270): preprotein translocase subunit SecG [K03075]
- secDF (RBH94_09980): protein translocase subunit SecDF [K12257]
- yajC (RBH94_01170): preprotein translocase subunit YajC [K03210]
- yidC (RBH94_15670): membrane protein insertase YidC [K03217]
- secA (RBH94_01500): preprotein translocase subunit SecA [K03070; EC 7.4.2.8]
- ffh (RBH94_09870): signal recognition particle protein [K03106; EC 3.6.5.4]
- ftsY (RBH94_01525): signal recognition particle-docking protein FtsY [K03110]
- tatA (RBH94_05645): twin-arginine translocase TatA/TatE family subunit [K03116]
- RBH94_09690: twin-arginine translocase TatA/TatE family subunit [K03116]
- tatC (RBH94_01230): twin-arginine translocase subunit TatC [K03118]
- lepB (RBH94_10095): signal peptidase I [K03100; EC 3.4.21.89]
- RBH94_04795: lipoprotein signal peptidase [K03101; EC 3.4.23.36]
- lspA (RBH94_07680): signal peptidase II [K03101; EC 3.4.23.36]
